# Cell wall organisation > hemicellulose > heteromannan > biosynthesis

Organism: Spirodela polyrhiza
Source: MapMan bin assignment (PLAZA 5.0)

Cell wall organisation > hemicellulose > heteromannan > biosynthesis > mannan synthase activities (15):
- Spipo0G0010200
- Spipo0G0050900
- Spipo0G0051000
- Spipo0G0051200
- Spipo0G0051600
- Spipo10G0019400
- Spipo14G0044800
- Spipo16G0038400
- Spipo17G0000100
- Spipo22G0015900
- Spipo3G0050000
- Spipo4G0024400
- Spipo5G0061400
- Spipo5G0067200
- Spipo9G0033000

Cell wall organisation > hemicellulose > heteromannan > biosynthesis > mannan biosynthesis accessory protein (1):
- Spipo12G0059200

Cell wall organisation > hemicellulose > heteromannan > biosynthesis > galactoglucomannan galactosyltransferase (MUCI10) (1):
Spipo0G0116300

Identifier: 21.2.3.1
Parent bin: Cell wall organisation > hemicellulose > heteromannan
Child terms with annotated genes: Cell wall organisation > hemicellulose > heteromannan > biosynthesis > mannan synthase activities (15); Cell wall organisation > hemicellulose > heteromannan > biosynthesis > mannan biosynthesis accessory protein (1); Cell wall organisation > hemicellulose > heteromannan > biosynthesis > galactoglucomannan galactosyltransferase (MUCI10) (1)
